Organism: Tenacibaculum jejuense. Proteins placed by automatic annotation (unreviewed entries).

Member: 6-carboxytetrahydropterin synthase (EC 4.1.2.50). Genes: TJEJU_1535 (A0A238U896), TJEJU_4143 (A0A238UF03)
  7,8-dihydroneopterin 3'-triphosphate + H2O = 6-carboxy-5,6,7,8-tetrahydropterin + triphosphate + acetaldehyde + 2 H(+) [RHEA:27966]
Member: 7-carboxy-7-deazaguanine synthase (EC 4.3.99.3). Genes: queE (TJEJU_2632, A0A238UAT4)
  6-carboxy-5,6,7,8-tetrahydropterin + H(+) = 7-carboxy-7-carbaguanine + NH4(+) [RHEA:27974]

Pathway: 7-cyano-7-deazaguanine biosynthesis (purine metabolism) in Tenacibaculum jejuense.
